L-proline biosynthesis in Asticcacaulis benevestitus DSM 16100 = ATCC BAA-896

Class: Amino-acid biosynthesis. Proteins placed by automatic annotation (unreviewed entries).

Sub-pathway: L-glutamate 5-semialdehyde from L-glutamate
Step 1 of 2: glutamate 5-kinase (EC 2.7.2.11). Genes: proB (ABENE_14670, V4RCU1)
  L-glutamate + ATP = L-glutamyl 5-phosphate + ADP [RHEA:14877]
Step 2 of 2: glutamate-5-semialdehyde dehydrogenase (EC 1.2.1.41). Genes: proA (ABENE_14660, V4PLW0)
  L-glutamate 5-semialdehyde + phosphate + NADP(+) = L-glutamyl 5-phosphate + NADPH + H(+) [RHEA:19541]

Sub-pathway: L-proline from L-glutamate 5-semialdehyde
Step 1 of 1: pyrroline-5-carboxylate reductase (EC 1.5.1.2). Genes: proC (ABENE_09050, V4PVB1)
  L-proline + NADP(+) = (S)-1-pyrroline-5-carboxylate + NADPH + 2 H(+) [RHEA:14109]
  L-proline + NAD(+) = (S)-1-pyrroline-5-carboxylate + NADH + 2 H(+) [RHEA:14105]
